Gut microbiome atlas model msp_0664: Phenylalanine metabolism
Organism: unclassified Ruminococcaceae (metagenomic species pangenome msp_0664)
5 reactions.
The model file names no subsystems; reactions are grouped by the subsystem or pathway that their identifiers have in BiGG, VMH, KEGG or MetaCyc, so a group may be only a fragment of its pathway.

1. acetaldehyde:NAD+ oxidoreductase (CoA-acetylating) (rxn00171), EC 1.2.1.10
   NAD + CoA + Acetaldehyde => NADH + Acetyl-CoA + H+  (cytosol)

2. L-Phenylalanine:2-oxoglutarate aminotransferase (rxn00493), EC 2.6.1.1, 2.6.1.1, 2.6.1.9, 2.6.1.5, 2.6.1.57, 2.6.1.58, 2.6.1.9
   2-Oxoglutarate + L-Phenylalanine <=> L-Glutamate + Phenylpyruvate  (cytosol)

3. N-Benzoylglycine amidohydrolase (rxn01037), EC 3.5.1.32
   H2O + Hippurate <=> Glycine + Benzoate  (cytosol)

4. Phenylpropanoate:NAD+ delta2-oxidoreductase (rxn01610), EC 1.3.1.31
   NADH + H+ + (E)-Cinnamate => NAD + Phenylpropanoate  (cytosol)

5. Phenylglyoxylate:NAD+ oxidoreductase (rxn01772), EC 1.2.1.58
   NAD + CoA + Benzoylformate => NADH + CO2 + Benzoyl-CoA  (cytosol)